# Ribosome - Sulfuricaulis limicola
KEGG pathway slim03010
Organism: Sulfuricaulis limicola (Prokaryotes > Bacteria > other Gammaproteobacteria > Sulfuricaulis)
The steps and any description are KEGG's general ones. This genome's genes are matched to them by orthology.
Class: Genetic Information Processing > Translation

[Genes]
* SCL_2341: 16S ribosomal RNA [K01977]
* SCL_2337: 5S ribosomal RNA [K01985]
* SCL_1184: 30S ribosomal protein S1 [K02945]
* SCL_1638: 30S ribosomal protein S2 [K02967]
* SCL_2291: 30S ribosomal protein S3 [K02982]
* SCL_2274: 30S ribosomal protein S4 [K02986]
* SCL_2280: 30S ribosomal protein S5 [K02988]
* SCL_1313: 30S ribosomal protein S6 [K02990]
* SCL_2301: 30S ribosomal protein S7 [K02992]
* SCL_2283: 30S ribosomal protein S8 [K02994]
* SCL_2351: 30S ribosomal protein S9 [K02996]
* SCL_2298: 30S ribosomal protein S10 [K02946]
* SCL_2275: 30S ribosomal protein S11 [K02948]
* SCL_2302: 30S ribosomal protein S12 [K02950]
* SCL_2276: 30S ribosomal protein S13 [K02952]
* SCL_2284: 30S ribosomal protein S14 [K02954]
* SCL_2042: 30S ribosomal protein S15 [K02956]
* SCL_2035: 30S ribosomal protein S16 [K02959]
* SCL_2288: 30S ribosomal protein S17 [K02961]
* SCL_1314: 30S ribosomal protein S18 [K02963]
* SCL_2293: 30S ribosomal protein S19 [K02965]
* SCL_0918: 30S ribosomal protein S20 [K02968]
* SCL_0175: 30S ribosomal protein S21 [K02970]
* SCL_2307: 50S ribosomal protein L1 [K02863]
* SCL_2294: 50S ribosomal protein L2 [K02886]
* SCL_2297: 50S ribosomal protein L3 [K02906]
* SCL_2296: 50S ribosomal protein L4 [K02926]
* SCL_2285: 50S ribosomal protein L5 [K02931]
* SCL_2282: 50S ribosomal protein L6 [K02933]
* SCL_1315: 50S ribosomal protein L9 [K02939]
* SCL_2306: 50S ribosomal protein L10 [K02864]
* SCL_2308: 50S ribosomal protein L11 [K02867]
* SCL_2305: 50S ribosomal protein L7/L12 [K02935]
* SCL_2352: 50S ribosomal protein L13 [K02871]
* SCL_2287: 50S ribosomal protein L14 [K02874]
* SCL_2278: 50S ribosomal protein L15 [K02876]
* SCL_2290: 50S ribosomal protein L16 [K02878]
* SCL_2272: 50S ribosomal protein L17 [K02879]
* SCL_2281: 50S ribosomal protein L18 [K02881]
* SCL_2032: 50S ribosomal protein L19 [K02884]
* SCL_1500: 50S ribosomal protein L20 [K02887]
* SCL_0914: 50S ribosomal protein L21 [K02888]
* SCL_2292: 50S ribosomal protein L22 [K02890]
* SCL_2295: 50S ribosomal protein L23 [K02892]
* SCL_2286: 50S ribosomal protein L24 [K02895]
* SCL_0718: 50S ribosomal protein L25 [K02897]
* SCL_0915: 50S ribosomal protein L27 [K02899]
* SCL_0478: 50S ribosomal protein L28 [K02902]
* SCL_2289: 50S ribosomal protein L29 [K02904]
* SCL_2279: 50S ribosomal protein L30 [K02907]
* SCL_2748: 50S ribosomal protein L31 [K02909]
* SCL_1366: 50S ribosomal protein L32 [K02911]
* SCL_0479: 50S ribosomal protein L33 [K02913]
* SCL_2812: 50S ribosomal protein L34 [K02914]
* SCL_1501: 50S ribosomal protein L35 [K02916]
